Purine nucleoside salvage in Scytalopus superciliaris

Class: Purine metabolism. Proteins placed by automatic annotation (unreviewed entries).

Member: purine-nucleoside phosphorylase (EC 2.4.2.1). Genes: Pnp_1 (SCYSUP_R04849, A0A7L1Y9L8)
  guanosine + phosphate = alpha-D-ribose 1-phosphate + guanine [RHEA:13233]
  inosine + phosphate = alpha-D-ribose 1-phosphate + hypoxanthine [RHEA:27646]
  2'-deoxyinosine + phosphate = 2-deoxy-alpha-D-ribose 1-phosphate + hypoxanthine [RHEA:27750]
  2'-deoxyguanosine + phosphate = 2-deoxy-alpha-D-ribose 1-phosphate + guanine [RHEA:27738]
